MapMan bin: Protein biosynthesis > aminoacyl-tRNA synthetase activities > serine-tRNA ligase
Species: Beta vulgaris
Database: MapMan bin assignment (PLAZA 5.0)
Identifier: 17.2.18
Parent bin: Protein biosynthesis > aminoacyl-tRNA synthetase activities

Genes assigned to this bin (1):
- EL10Ac1g01156
